UMP biosynthesis via salvage pathway in Kribbella antiqua

Class: Pyrimidine metabolism. Proteins placed by automatic annotation (unreviewed entries).

Sub-pathway: UMP from uracil
Step 1 of 1: uracil phosphoribosyltransferase (EC 2.4.2.9). Genes: upp (EV646_105313, A0A4R2ITG5)
  UMP + diphosphate = 5-phospho-alpha-D-ribose 1-diphosphate + uracil [RHEA:13017]
